Organism: Homo sapiens
Evidence: text mining, prediction, high-throughput screens or automatic expansion of pathway diagrams; not curated as such by hand

Text-mined or predicted regulation:
Transcription factors without a cited paper, each regulates transcription of [this gene product]: BATF, BCL11A, CHD2, EBF1, EP300, IRF4, MEF2A, MEF2C, NFKB1, PAX5, SP1, SPI1, STAT3, TCF12 [ENCODE-distal]; CTCF, E2F1, EGR1, ETS1, FOXA1, GATA2, GATA3, SOX2, STAT1, TFAP2C [PAZAR, DoRothEA confidence D]; ELF3, HES1, MYOD1, RELA, RUNX2, SMAD3, SNAI2, TP63, ZC3H8 [ReMap, DoRothEA confidence D]; ESR1 [HOCOMOCO, PAZAR, DoRothEA confidence C]; TEAD1 [HOCOMOCO, ReMap, DoRothEA confidence C]

Target: LAMC2
Identifier: Q13753
Protein name: Laminin subunit gamma-2